L-alanine degradation via dehydrogenase pathway in Paenibacillus solani

Class: Amino-acid degradation. Proteins placed by automatic annotation (unreviewed entries).

Sub-pathway: NH(3) and pyruvate from L-alanine
Step 1 of 1: alanine dehydrogenase (EC 1.4.1.1). Genes: AM231_02255 (A0A0M1P0T5)
  L-alanine + NAD(+) + H2O = pyruvate + NH4(+) + NADH + H(+) [RHEA:18405]
